L-proline biosynthesis in Litoreibacter roseus

Class: Amino-acid biosynthesis. Proteins placed by automatic annotation (unreviewed entries).

Sub-pathway: L-glutamate 5-semialdehyde from L-glutamate
Step 1 of 2: glutamate 5-kinase (EC 2.7.2.11). Genes: proB (KIN_40100, A0A6N6JKV6)
  L-glutamate + ATP = L-glutamyl 5-phosphate + ADP [RHEA:14877]
Step 2 of 2: glutamate-5-semialdehyde dehydrogenase (EC 1.2.1.41). Genes: proA (KIN_40110, A0A6N6JLT6)
  L-glutamate 5-semialdehyde + phosphate + NADP(+) = L-glutamyl 5-phosphate + NADPH + H(+) [RHEA:19541]

Sub-pathway: L-proline from L-glutamate 5-semialdehyde
Step 1 of 1: pyrroline-5-carboxylate reductase (EC 1.5.1.2). Genes: proC (KIN_04020, A0A6N6JDE2)
  L-proline + NADP(+) = (S)-1-pyrroline-5-carboxylate + NADPH + 2 H(+) [RHEA:14109]
  L-proline + NAD(+) = (S)-1-pyrroline-5-carboxylate + NADH + 2 H(+) [RHEA:14105]
